L-valine degradation I in Hapterophycus canaliculatus
Subsystem of phaeogem Hapterophycus canaliculatus MALE, a genome-scale metabolic model of Hapterophycus canaliculatus. It holds 5 reactions and 45 genes.

- (S)-3-hydroxy-isobutanoyl-CoA + H2O → (S)-3-hydroxy-isobutanoate + H+ + CoA in the cytosol. 3-hydroxy-2-methylpropanoyl-CoA hydrolase, encoded by (H_canaliculatus_M_contigs12362_1_1) or (H_canaliculatus_M_contigs41188_1_1) or (H_canaliculatus_M_contigs11211_1_1) or (H_canaliculatus_M_contigs11512_1_1 and H_canaliculatus_M_contigs27334_1_1) or (H_canaliculatus_M_contigs3261_2_1) or (H_canaliculatus_M_contigs21687_1_1 and H_canaliculatus_M_contigs54419_1_1) or (H_canaliculatus_M_contigs40361_1_1 and H_canaliculatus_M_contigs37796_1_1 and H_canaliculatus_M_contigs61425_1_1) or (H_canaliculatus_M_contigs3625_1_1) or (H_canaliculatus_M_contigs46755_1_1) or (H_canaliculatus_M_contigs14122_1_1) or (H_canaliculatus_M_contigs476_2_1) or (H_canaliculatus_M_contigs27334_1_1) or (H_canaliculatus_M_contigs40361_1_1 and H_canaliculatus_M_contigs37796_1_1) or (H_canaliculatus_M_contigs20247_1_1).
- (S)-3-hydroxy-isobutanoate + NAD+ → H+ + NADH + (S)-methylmalonate-semialdehyde in the cytosol. 3-HYDROXYISOBUTYRATE-DEHYDROGENASE-RXN, encoded by (H_canaliculatus_M_contigs444_1_1 and H_canaliculatus_M_contigs30282_1_2 and H_canaliculatus_M_contigs44419_1_1) or (H_canaliculatus_M_contigs30282_1_2) or (H_canaliculatus_M_contigs11910_1_2) or (H_canaliculatus_M_contigs30282_1_2 and H_canaliculatus_M_contigs44419_1_1) or (H_canaliculatus_M_contigs11150_1_1) or (H_canaliculatus_M_contigs34229_1_1 and H_canaliculatus_M_contigs54618_1_1) or (H_canaliculatus_M_contigs10755_1_2) or (H_canaliculatus_M_contigs4366_2_1).
- H2O + (S)-methylmalonate-semialdehyde + CoA + NAD+ → hydrogencarbonate + NADH + H+ + propanoyl-CoA in the cytosol. RXN-11213, encoded by (H_canaliculatus_M_contigs27814_1_1) or (H_canaliculatus_M_contigs28984_3_1 and H_canaliculatus_M_contigs35406_1_1 and H_canaliculatus_M_contigs71049_1_1 and H_canaliculatus_M_contigs28463_1_1) or (H_canaliculatus_M_contigs21609_1_1 and H_canaliculatus_M_contigs27814_1_1) or (H_canaliculatus_M_contigs35406_1_1 and H_canaliculatus_M_contigs28463_1_1) or (H_canaliculatus_M_contigs21609_1_1) or (H_canaliculatus_M_contigs71049_1_1) or (H_canaliculatus_M_contigs28463_1_1) or (H_canaliculatus_M_contigs35406_1_1) or (H_canaliculatus_M_contigs69969_1_1) or (H_canaliculatus_M_contigs45948_1_1) or (H_canaliculatus_M_contigs32668_1_1).
- L-valine + 2-oxoglutarate ⇌ L-glutamate + 3-methyl-2-oxobutanoate in the cytosol. L-Valine:2-oxoglutarate aminotransferase, encoded by (H_canaliculatus_M_contigs12427_1_1 and H_canaliculatus_M_contigs5220_1_1) or (H_canaliculatus_M_contigs4692_1_1) or (H_canaliculatus_M_contigs9848_1_1) or (H_canaliculatus_M_contigs8355_1_1) or (H_canaliculatus_M_contigs12427_1_1) or (H_canaliculatus_M_contigs5220_1_1) or (H_canaliculatus_M_contigs17229_1_1) or (H_canaliculatus_M_contigs12427_1_1 and H_canaliculatus_M_contigs5220_1_1 and H_canaliculatus_M_contigs17229_1_1) or (H_canaliculatus_M_contigs9848_1_1 and H_canaliculatus_M_contigs8355_1_1) or (H_canaliculatus_M_contigs60714_1_1).
- isobutanoyl-CoA + an oxidized electron-transfer flavoprotein + H+ → methylacrylyl-CoA + a reduced electron-transfer flavoprotein in the cytosol. isobutyryl-CoA dehydrogenase, encoded by (H_canaliculatus_M_contigs21849_1_1 and H_canaliculatus_M_contigs3680_4_1) or (H_canaliculatus_M_contigs21849_1_1) or (H_canaliculatus_M_contigs8108_3_1) or (H_canaliculatus_M_contigs3680_4_1) or (H_canaliculatus_M_contigs51329_1_1).

Genes: H_canaliculatus_M_contigs444_1_1, H_canaliculatus_M_contigs30282_1_2, H_canaliculatus_M_contigs44419_1_1, H_canaliculatus_M_contigs11910_1_2, H_canaliculatus_M_contigs11150_1_1, H_canaliculatus_M_contigs34229_1_1, H_canaliculatus_M_contigs54618_1_1, H_canaliculatus_M_contigs10755_1_2, H_canaliculatus_M_contigs4366_2_1, H_canaliculatus_M_contigs12362_1_1, H_canaliculatus_M_contigs41188_1_1, H_canaliculatus_M_contigs11211_1_1, H_canaliculatus_M_contigs11512_1_1, H_canaliculatus_M_contigs27334_1_1, H_canaliculatus_M_contigs3261_2_1, H_canaliculatus_M_contigs21687_1_1, H_canaliculatus_M_contigs54419_1_1, H_canaliculatus_M_contigs40361_1_1, H_canaliculatus_M_contigs37796_1_1, H_canaliculatus_M_contigs61425_1_1, H_canaliculatus_M_contigs3625_1_1, H_canaliculatus_M_contigs46755_1_1, H_canaliculatus_M_contigs14122_1_1, H_canaliculatus_M_contigs476_2_1, H_canaliculatus_M_contigs20247_1_1, H_canaliculatus_M_contigs12427_1_1, H_canaliculatus_M_contigs5220_1_1, H_canaliculatus_M_contigs4692_1_1, H_canaliculatus_M_contigs9848_1_1, H_canaliculatus_M_contigs8355_1_1, H_canaliculatus_M_contigs17229_1_1, H_canaliculatus_M_contigs60714_1_1, H_canaliculatus_M_contigs21849_1_1, H_canaliculatus_M_contigs3680_4_1, H_canaliculatus_M_contigs8108_3_1, H_canaliculatus_M_contigs51329_1_1, H_canaliculatus_M_contigs27814_1_1, H_canaliculatus_M_contigs28984_3_1, H_canaliculatus_M_contigs35406_1_1, H_canaliculatus_M_contigs71049_1_1, H_canaliculatus_M_contigs28463_1_1, H_canaliculatus_M_contigs21609_1_1, H_canaliculatus_M_contigs69969_1_1, H_canaliculatus_M_contigs45948_1_1, H_canaliculatus_M_contigs32668_1_1